Pathway: Fatty acid biosynthesis - Opitutaceae bacterium TAV5
KEGG pathway obt00061
Organism: Opitutaceae bacterium TAV5 (Prokaryotes > Bacteria > Verrucomicrobiota > unclassified Opitutaceae)
Derived from the reference map by orthology, which does not show that the pathway is active here.
Class: Metabolism > Lipid metabolism

[Fatty acid biosynthesis, elongation (module M00083, complete in this genome)]
1. Acetyl-[acyl-carrier protein] + Malonyl-[acyl-carrier protein] => Acetoacetyl-[acp]. Acetyl-[acyl-carrier protein] + Malonyl-[acyl-carrier protein] <=> Acetoacetyl-[acp] + CO2 + Acyl-carrier protein (R04355, EC 2.3.1.179, 2.3.1.41). Catalysed by 3-oxoacyl-[acyl-carrier-protein] synthase I: OPIT5_11115, OPIT5_15220; 3-oxoacyl-[acyl-carrier-protein] synthase II: OPIT5_11130, OPIT5_30055, OPIT5_30525.
2. Acetoacetyl-[acp] <=> (3R)-3-Hydroxybutanoyl-[acyl-carrier protein]. (3R)-3-Hydroxybutanoyl-[acyl-carrier protein] + NADP+ <=> Acetoacetyl-[acp] + NADPH + H+ (R04533, EC 1.1.1.100). Catalysed by 3-oxoacyl-[acyl-carrier protein] reductase: OPIT5_11125, OPIT5_15085, OPIT5_16100, OPIT5_16130, OPIT5_25965, OPIT5_27040, OPIT5_29130.
3. (3R)-3-Hydroxybutanoyl-[acyl-carrier protein] <=> But-2-enoyl-[acyl-carrier protein]. (3R)-3-Hydroxybutanoyl-[acyl-carrier protein] <=> But-2-enoyl-[acyl-carrier protein] + H2O (R04428, EC 4.2.1.59). Catalysed by 3-hydroxyacyl-[acyl-carrier-protein] dehydratase: OPIT5_15385; UDP-3-O-[3-hydroxymyristoyl] N-acetylglucosamine deacetylase / 3-hydroxyacyl-[acyl-carrier-protein] dehydratase: OPIT5_09420.
4. But-2-enoyl-[acyl-carrier protein] <=> Butyryl-[acp]. Butyryl-[acp] + NAD+ <=> But-2-enoyl-[acyl-carrier protein] + NADH + H+ (R04429, EC 1.3.1.9). Catalysed by enoyl-[acyl-carrier protein] reductase I: OPIT5_15390; enoyl-[acyl-carrier protein] reductase / trans-2-enoyl-CoA reductase (NAD+): OPIT5_30030. Alternatively: Butyryl-[acp] + NADP+ <=> But-2-enoyl-[acyl-carrier protein] + NADPH + H+ (R04430, EC 1.3.1.10). Catalysed by enoyl-[acyl-carrier protein] reductase I: OPIT5_15390.
5. Butyryl-[acp] + Malonyl-[acyl-carrier protein] => 3-Oxohexanoyl-[acp]. Butyryl-[acp] + Malonyl-[acyl-carrier protein] <=> 3-Oxohexanoyl-[acp] + CO2 + Acyl-carrier protein (R04952, EC 2.3.1.179, 2.3.1.41). Catalysed by 3-oxoacyl-[acyl-carrier-protein] synthase I: OPIT5_11115, OPIT5_15220; 3-oxoacyl-[acyl-carrier-protein] synthase II: OPIT5_11130, OPIT5_30055, OPIT5_30525.
6. 3-Oxohexanoyl-[acp] <=> (3R)-3-Hydroxyhexanoyl-[acyl-carrier protein]. (3R)-3-Hydroxyhexanoyl-[acyl-carrier protein] + NADP+ <=> 3-Oxohexanoyl-[acp] + NADPH + H+ (R04953, EC 1.1.1.100). Catalysed by 3-oxoacyl-[acyl-carrier protein] reductase: OPIT5_11125, OPIT5_15085, OPIT5_16100, OPIT5_16130, OPIT5_25965, OPIT5_27040, OPIT5_29130.
7. (3R)-3-Hydroxyhexanoyl-[acyl-carrier protein] <=> trans-Hex-2-enoyl-[acp]. (3R)-3-Hydroxyhexanoyl-[acyl-carrier protein] <=> trans-Hex-2-enoyl-[acp] + H2O (R04954, EC 4.2.1.59). Catalysed by 3-hydroxyacyl-[acyl-carrier-protein] dehydratase: OPIT5_15385; UDP-3-O-[3-hydroxymyristoyl] N-acetylglucosamine deacetylase / 3-hydroxyacyl-[acyl-carrier-protein] dehydratase: OPIT5_09420.
8. trans-Hex-2-enoyl-[acp] <=> Hexanoyl-[acp]. Hexanoyl-[acp] + NAD+ <=> trans-Hex-2-enoyl-[acp] + NADH + H+ (R04955, EC 1.3.1.9). Catalysed by enoyl-[acyl-carrier protein] reductase I: OPIT5_15390; enoyl-[acyl-carrier protein] reductase / trans-2-enoyl-CoA reductase (NAD+): OPIT5_30030. Alternatively: Hexanoyl-[acp] + NADP+ <=> trans-Hex-2-enoyl-[acp] + NADPH + H+ (R04956, EC 1.3.1.10). Catalysed by enoyl-[acyl-carrier protein] reductase I: OPIT5_15390.
9. Hexanoyl-[acp] + Malonyl-[acyl-carrier protein] => 3-Oxooctanoyl-[acp]. Hexanoyl-[acp] + Malonyl-[acyl-carrier protein] <=> 3-Oxooctanoyl-[acp] + CO2 + Acyl-carrier protein (R04957, EC 2.3.1.179, 2.3.1.41). Catalysed by 3-oxoacyl-[acyl-carrier-protein] synthase I: OPIT5_11115, OPIT5_15220; 3-oxoacyl-[acyl-carrier-protein] synthase II: OPIT5_11130, OPIT5_30055, OPIT5_30525.
10. 3-Oxooctanoyl-[acp] <=> (3R)-3-Hydroxyoctanoyl-[acyl-carrier protein]. (3R)-3-Hydroxyoctanoyl-[acyl-carrier protein] + NADP+ <=> 3-Oxooctanoyl-[acp] + NADPH + H+ (R04536, EC 1.1.1.100). Catalysed by 3-oxoacyl-[acyl-carrier protein] reductase: OPIT5_11125, OPIT5_15085, OPIT5_16100, OPIT5_16130, OPIT5_25965, OPIT5_27040, OPIT5_29130.
11. (3R)-3-Hydroxyoctanoyl-[acyl-carrier protein] <=> trans-Oct-2-enoyl-[acp]. (3R)-3-Hydroxyoctanoyl-[acyl-carrier protein] <=> trans-Oct-2-enoyl-[acp] + H2O (R04537, EC 4.2.1.59). Catalysed by 3-hydroxyacyl-[acyl-carrier-protein] dehydratase: OPIT5_15385; UDP-3-O-[3-hydroxymyristoyl] N-acetylglucosamine deacetylase / 3-hydroxyacyl-[acyl-carrier-protein] dehydratase: OPIT5_09420.
12. trans-Oct-2-enoyl-[acp] <=> Octanoyl-[acp]. Octanoyl-[acp] + NAD+ <=> trans-Oct-2-enoyl-[acp] + NADH + H+ (R04958, EC 1.3.1.9). Catalysed by enoyl-[acyl-carrier protein] reductase I: OPIT5_15390; enoyl-[acyl-carrier protein] reductase / trans-2-enoyl-CoA reductase (NAD+): OPIT5_30030. Alternatively: Octanoyl-[acp] + NADP+ <=> trans-Oct-2-enoyl-[acp] + NADPH + H+ (R04959, EC 1.3.1.10). Catalysed by enoyl-[acyl-carrier protein] reductase I: OPIT5_15390.
13. Octanoyl-[acp] + Malonyl-[acyl-carrier protein] => 3-Oxodecanoyl-[acp]. Octanoyl-[acp] + Malonyl-[acyl-carrier protein] <=> 3-Oxodecanoyl-[acp] + CO2 + Acyl-carrier protein (R04960, EC 2.3.1.179, 2.3.1.41). Catalysed by 3-oxoacyl-[acyl-carrier-protein] synthase I: OPIT5_11115, OPIT5_15220; 3-oxoacyl-[acyl-carrier-protein] synthase II: OPIT5_11130, OPIT5_30055, OPIT5_30525.
14. 3-Oxodecanoyl-[acp] <=> (3R)-3-Hydroxydecanoyl-[acyl-carrier protein]. (3R)-3-Hydroxydecanoyl-[acyl-carrier protein] + NADP+ <=> 3-Oxodecanoyl-[acp] + NADPH (R04534, EC 1.1.1.100). Catalysed by 3-oxoacyl-[acyl-carrier protein] reductase: OPIT5_11125, OPIT5_15085, OPIT5_16100, OPIT5_16130, OPIT5_25965, OPIT5_27040, OPIT5_29130.
15. (3R)-3-Hydroxydecanoyl-[acyl-carrier protein] <=> trans-Dec-2-enoyl-[acp]. (3R)-3-Hydroxydecanoyl-[acyl-carrier protein] <=> trans-Dec-2-enoyl-[acp] + H2O (R04535, EC 4.2.1.59). Catalysed by 3-hydroxyacyl-[acyl-carrier-protein] dehydratase: OPIT5_15385; UDP-3-O-[3-hydroxymyristoyl] N-acetylglucosamine deacetylase / 3-hydroxyacyl-[acyl-carrier-protein] dehydratase: OPIT5_09420.
16. trans-Dec-2-enoyl-[acp] <=> Decanoyl-[acp]. Decanoyl-[acp] + NAD+ <=> trans-Dec-2-enoyl-[acp] + NADH + H+ (R04961, EC 1.3.1.9). Catalysed by enoyl-[acyl-carrier protein] reductase I: OPIT5_15390; enoyl-[acyl-carrier protein] reductase / trans-2-enoyl-CoA reductase (NAD+): OPIT5_30030. Alternatively: Decanoyl-[acp] + NADP+ <=> trans-Dec-2-enoyl-[acp] + NADPH + H+ (R04962, EC 1.3.1.10). Catalysed by enoyl-[acyl-carrier protein] reductase I: OPIT5_15390.
17. Decanoyl-[acp] + Malonyl-[acyl-carrier protein] => 3-Oxododecanoyl-[acp]. Decanoyl-[acp] + Malonyl-[acyl-carrier protein] <=> 3-Oxododecanoyl-[acp] + CO2 + Acyl-carrier protein (R04963, EC 2.3.1.179, 2.3.1.41). Catalysed by 3-oxoacyl-[acyl-carrier-protein] synthase I: OPIT5_11115, OPIT5_15220; 3-oxoacyl-[acyl-carrier-protein] synthase II: OPIT5_11130, OPIT5_30055, OPIT5_30525.
18. 3-Oxododecanoyl-[acp] <=> (3R)-3-Hydroxydodecanoyl-[acyl-carrier protein]. (3R)-3-Hydroxydodecanoyl-[acyl-carrier protein] + NADP+ <=> 3-Oxododecanoyl-[acp] + NADPH + H+ (R04964, EC 1.1.1.100). Catalysed by 3-oxoacyl-[acyl-carrier protein] reductase: OPIT5_11125, OPIT5_15085, OPIT5_16100, OPIT5_16130, OPIT5_25965, OPIT5_27040, OPIT5_29130.
19. (3R)-3-Hydroxydodecanoyl-[acyl-carrier protein] <=> trans-Dodec-2-enoyl-[acp]. (3R)-3-Hydroxydodecanoyl-[acyl-carrier protein] <=> trans-Dodec-2-enoyl-[acp] + H2O (R04965, EC 4.2.1.59). Catalysed by 3-hydroxyacyl-[acyl-carrier-protein] dehydratase: OPIT5_15385; UDP-3-O-[3-hydroxymyristoyl] N-acetylglucosamine deacetylase / 3-hydroxyacyl-[acyl-carrier-protein] dehydratase: OPIT5_09420.
20. trans-Dodec-2-enoyl-[acp] <=> Dodecanoyl-[acyl-carrier protein]. Dodecanoyl-[acyl-carrier protein] + NAD+ <=> trans-Dodec-2-enoyl-[acp] + NADH + H+ (R04724, EC 1.3.1.9). Catalysed by enoyl-[acyl-carrier protein] reductase I: OPIT5_15390; enoyl-[acyl-carrier protein] reductase / trans-2-enoyl-CoA reductase (NAD+): OPIT5_30030. Alternatively: Dodecanoyl-[acyl-carrier protein] + NADP+ <=> trans-Dodec-2-enoyl-[acp] + NADPH + H+ (R04725, EC 1.3.1.10). Catalysed by enoyl-[acyl-carrier protein] reductase I: OPIT5_15390.
21. Dodecanoyl-[acyl-carrier protein] + Malonyl-[acyl-carrier protein] => 3-Oxotetradecanoyl-[acp]. Dodecanoyl-[acyl-carrier protein] + Malonyl-[acyl-carrier protein] <=> 3-Oxotetradecanoyl-[acp] + CO2 + Acyl-carrier protein (R04726, EC 2.3.1.179, 2.3.1.41). Catalysed by 3-oxoacyl-[acyl-carrier-protein] synthase I: OPIT5_11115, OPIT5_15220; 3-oxoacyl-[acyl-carrier-protein] synthase II: OPIT5_11130, OPIT5_30055, OPIT5_30525.
22. 3-Oxotetradecanoyl-[acp] <=> (3R)-3-Hydroxytetradecanoyl-[acyl-carrier protein]. (3R)-3-Hydroxytetradecanoyl-[acyl-carrier protein] + NADP+ <=> 3-Oxotetradecanoyl-[acp] + NADPH + H+ (R04566, EC 1.1.1.100). Catalysed by 3-oxoacyl-[acyl-carrier protein] reductase: OPIT5_11125, OPIT5_15085, OPIT5_16100, OPIT5_16130, OPIT5_25965, OPIT5_27040, OPIT5_29130.
23. (3R)-3-Hydroxytetradecanoyl-[acyl-carrier protein] <=> trans-Tetradec-2-enoyl-[acp]. (3R)-3-Hydroxytetradecanoyl-[acyl-carrier protein] <=> trans-Tetradec-2-enoyl-[acp] + H2O (R04568, EC 4.2.1.59). Catalysed by 3-hydroxyacyl-[acyl-carrier-protein] dehydratase: OPIT5_15385; UDP-3-O-[3-hydroxymyristoyl] N-acetylglucosamine deacetylase / 3-hydroxyacyl-[acyl-carrier-protein] dehydratase: OPIT5_09420.
24. trans-Tetradec-2-enoyl-[acp] <=> Tetradecanoyl-[acp]. Tetradecanoyl-[acp] + NAD+ <=> trans-Tetradec-2-enoyl-[acp] + NADH + H+ (R04966, EC 1.3.1.9). Catalysed by enoyl-[acyl-carrier protein] reductase I: OPIT5_15390; enoyl-[acyl-carrier protein] reductase / trans-2-enoyl-CoA reductase (NAD+): OPIT5_30030. Alternatively: Tetradecanoyl-[acp] + NADP+ <=> trans-Tetradec-2-enoyl-[acp] + NADPH + H+ (R04967, EC 1.3.1.10). Catalysed by enoyl-[acyl-carrier protein] reductase I: OPIT5_15390.
25. Tetradecanoyl-[acp] + Malonyl-[acyl-carrier protein] => 3-Oxohexadecanoyl-[acp]. Tetradecanoyl-[acp] + Malonyl-[acyl-carrier protein] <=> 3-Oxohexadecanoyl-[acp] + CO2 + Acyl-carrier protein (R04968, EC 2.3.1.179, 2.3.1.41). Catalysed by 3-oxoacyl-[acyl-carrier-protein] synthase I: OPIT5_11115, OPIT5_15220; 3-oxoacyl-[acyl-carrier-protein] synthase II: OPIT5_11130, OPIT5_30055, OPIT5_30525.
26. 3-Oxohexadecanoyl-[acp] <=> (3R)-3-Hydroxypalmitoyl-[acyl-carrier protein]. (3R)-3-Hydroxypalmitoyl-[acyl-carrier protein] + NADP+ <=> 3-Oxohexadecanoyl-[acp] + NADPH + H+ (R04543, EC 1.1.1.100). Catalysed by 3-oxoacyl-[acyl-carrier protein] reductase: OPIT5_11125, OPIT5_15085, OPIT5_16100, OPIT5_16130, OPIT5_25965, OPIT5_27040, OPIT5_29130.
27. (3R)-3-Hydroxypalmitoyl-[acyl-carrier protein] <=> trans-Hexadec-2-enoyl-[acp]. (3R)-3-Hydroxypalmitoyl-[acyl-carrier protein] <=> trans-Hexadec-2-enoyl-[acp] + H2O (R04544, EC 4.2.1.59). Catalysed by 3-hydroxyacyl-[acyl-carrier-protein] dehydratase: OPIT5_15385; UDP-3-O-[3-hydroxymyristoyl] N-acetylglucosamine deacetylase / 3-hydroxyacyl-[acyl-carrier-protein] dehydratase: OPIT5_09420.
28. trans-Hexadec-2-enoyl-[acp] <=> Hexadecanoyl-[acp]. Hexadecanoyl-[acp] + NAD+ <=> trans-Hexadec-2-enoyl-[acp] + NADH + H+ (R04969, EC 1.3.1.9). Catalysed by enoyl-[acyl-carrier protein] reductase I: OPIT5_15390; enoyl-[acyl-carrier protein] reductase / trans-2-enoyl-CoA reductase (NAD+): OPIT5_30030. Alternatively: Hexadecanoyl-[acp] + NADP+ <=> trans-Hexadec-2-enoyl-[acp] + NADPH + H+ (R04970, EC 1.3.1.10). Catalysed by enoyl-[acyl-carrier protein] reductase I: OPIT5_15390.

[Fatty acid biosynthesis, initiation (module M00082, complete in this genome)]
1. Acetyl-CoA <=> Malonyl-CoA. ATP + Acetyl-CoA + HCO3- <=> ADP + Orthophosphate + Malonyl-CoA (R00742, EC 6.4.1.2). Catalysed by acetyl-CoA carboxylase, biotin carboxylase subunit: OPIT5_10590, OPIT5_14440; acetyl-CoA carboxylase carboxyl transferase subunit alpha: OPIT5_26420; acetyl-CoA carboxylase carboxyl transferase subunit beta: OPIT5_19930; acetyl-CoA carboxylase biotin carboxyl carrier protein: OPIT5_10600.
2. Malonyl-CoA => Malonyl-[acyl-carrier protein]. Malonyl-CoA + Acyl-carrier protein <=> CoA + Malonyl-[acyl-carrier protein] (R01626, EC 2.3.1.39). Catalysed by [acyl-carrier-protein] S-malonyltransferase: OPIT5_07850.
3. From the substrate of step 1: Acetyl-CoA => Acetyl-[acyl-carrier protein]. Reaction R01624. No gene is listed for this step.
4. Acetyl-[acyl-carrier protein] + Malonyl-[acyl-carrier protein] => Acetoacetyl-[acp]. Reaction R04355 (OPIT5_11115, OPIT5_15220, OPIT5_11130, OPIT5_30055, OPIT5_30525), as in step 1 of module M00083.
Alternative to steps 3-4: Acetyl-CoA + Malonyl-[acyl-carrier protein] => Acetoacetyl-[acp]. Acetyl-CoA + Malonyl-[acyl-carrier protein] <=> Acetoacetyl-[acp] + CoA + CO2 (R10707, EC 2.3.1.180). Catalysed by 3-oxoacyl-[acyl-carrier-protein] synthase III: OPIT5_03360, OPIT5_10305.

[Further reactions]
Acyl-[acyl-carrier protein] + Malonyl-[acyl-carrier protein] => 3-Oxoacyl-[acyl-carrier protein]. Acyl-[acyl-carrier protein] + Malonyl-[acyl-carrier protein] <=> 3-Oxoacyl-[acyl-carrier protein] + CO2 + Acyl-carrier protein (R02768, EC 2.3.1.179, 2.3.1.41). Catalysed by 3-oxoacyl-[acyl-carrier-protein] synthase I: OPIT5_11115, OPIT5_15220; 3-oxoacyl-[acyl-carrier-protein] synthase II: OPIT5_11130, OPIT5_30055, OPIT5_30525.
3-Oxoacyl-[acyl-carrier protein] <=> (3R)-3-Hydroxyacyl-[acyl-carrier protein]. (3R)-3-Hydroxyacyl-[acyl-carrier protein] + NADP+ <=> 3-Oxoacyl-[acyl-carrier protein] + NADPH + H+ (R02767, EC 1.1.1.100). Catalysed by 3-oxoacyl-[acyl-carrier protein] reductase: OPIT5_11125, OPIT5_15085, OPIT5_16100, OPIT5_16130, OPIT5_25965, OPIT5_27040, OPIT5_29130.
(3R)-3-Hydroxyacyl-[acyl-carrier protein] <=> trans-2,3-Dehydroacyl-[acyl-carrier protein]. (3R)-3-Hydroxyacyl-[acyl-carrier protein] <=> trans-2,3-Dehydroacyl-[acyl-carrier protein] + H2O (R10208, EC 4.2.1.59). Catalysed by 3-hydroxyacyl-[acyl-carrier-protein] dehydratase: OPIT5_15385; UDP-3-O-[3-hydroxymyristoyl] N-acetylglucosamine deacetylase / 3-hydroxyacyl-[acyl-carrier-protein] dehydratase: OPIT5_09420.
trans-2,3-Dehydroacyl-[acyl-carrier protein] <=> Acyl-[acyl-carrier protein]. Acyl-[acyl-carrier protein] + NAD+ <=> trans-2,3-Dehydroacyl-[acyl-carrier protein] + NADH + H+ (R01403, EC 1.3.1.9). Catalysed by enoyl-[acyl-carrier protein] reductase I: OPIT5_15390; enoyl-[acyl-carrier protein] reductase / trans-2-enoyl-CoA reductase (NAD+): OPIT5_30030.
trans-2,3-Dehydroacyl-[acyl-carrier protein] <=> Acyl-[acyl-carrier protein]. Acyl-[acyl-carrier protein] + NADP+ <=> trans-2,3-Dehydroacyl-[acyl-carrier protein] + NADPH + H+ (R01404, EC 1.3.1.10). Catalysed by enoyl-[acyl-carrier protein] reductase I: OPIT5_15390.
Hexadecanoyl-[acp] + Malonyl-[acyl-carrier protein] => 3-Oxostearoyl-[acp]. Hexadecanoyl-[acp] + Malonyl-[acyl-carrier protein] <=> 3-Oxostearoyl-[acp] + Acyl-carrier protein + CO2 (R07762, EC 2.3.1.179, 2.3.1.41). Catalysed by 3-oxoacyl-[acyl-carrier-protein] synthase I: OPIT5_11115, OPIT5_15220; 3-oxoacyl-[acyl-carrier-protein] synthase II: OPIT5_11130, OPIT5_30055, OPIT5_30525.
3-Oxostearoyl-[acp] <=> (3R)-3-Hydroxyoctadecanoyl-[acyl-carrier protein]. 3-Oxostearoyl-[acp] + NADPH + H+ <=> (3R)-3-Hydroxyoctadecanoyl-[acyl-carrier protein] + NADP+ (R07763, EC 1.1.1.100). Catalysed by 3-oxoacyl-[acyl-carrier protein] reductase: OPIT5_11125, OPIT5_15085, OPIT5_16100, OPIT5_16130, OPIT5_25965, OPIT5_27040, OPIT5_29130.
(3R)-3-Hydroxyoctadecanoyl-[acyl-carrier protein] <=> (2E)-Octadecenoyl-[acp]. (3R)-3-Hydroxyoctadecanoyl-[acyl-carrier protein] <=> (2E)-Octadecenoyl-[acp] + H2O (R07764, EC 2.3.1.-, 4.2.1.-). Catalysed by 3-hydroxyacyl-[acyl-carrier-protein] dehydratase: OPIT5_15385.
(2E)-Octadecenoyl-[acp] <=> Octadecanoyl-[acyl-carrier protein]. (2E)-Octadecenoyl-[acp] + NADH + H+ <=> Octadecanoyl-[acyl-carrier protein] + NAD+ (R07765, EC 1.3.1.9). Catalysed by enoyl-[acyl-carrier protein] reductase I: OPIT5_15390.

[Other genes on the map]
OPIT5_11075: acyl carrier protein [K02078]
OPIT5_11080: acyl carrier protein [K02078]
acpP (OPIT5_16105): acyl carrier protein [K02078]

[Modules complete in this genome]
Fatty acid biosynthesis, initiation (M00082)
Fatty acid biosynthesis, elongation (M00083)
